Organism: Exophiala mesophila. Proteins placed by automatic annotation (unreviewed entries).

Sub-pathway: sulfite from sulfate
Step 1 of 3: sulfate adenylyltransferase (EC 2.7.7.4); adenylyl-sulfate kinase (EC 2.7.1.25). Genes: MET3 (PV10_08105, A0A0D1Z3E3)
  sulfate + ATP + H(+) = adenosine 5'-phosphosulfate + diphosphate [RHEA:18133]
  adenosine 5'-phosphosulfate + ATP = 3'-phosphoadenylyl sulfate + ADP + H(+) [RHEA:24152]
Step 2 of 3: adenylyl-sulfate kinase (EC 2.7.1.25). Genes: PV10_08575 (A0A0D1WJ82)
  adenosine 5'-phosphosulfate + ATP = 3'-phosphoadenylyl sulfate + ADP + H(+) [RHEA:24152]

Pathway: hydrogen sulfide biosynthesis (sulfur metabolism) in Exophiala mesophila.
